Organism: Oropetium thomaeum
Source: MapMan bin assignment (PLAZA 5.0)

Genes assigned to this bin (1):
- Ot_Chr3_g22968

MapMan bin: RNA processing > organelle machinery > RNA modification > C-to-U RNA editing > PPR-type RNA editing factor activities > RNA editing factor (CWM1)
Identifier: 16.11.3.3.4.61
Parent bin: RNA processing > organelle machinery > RNA modification > C-to-U RNA editing > PPR-type RNA editing factor activities
